Pathway: Glycolysis / Gluconeogenesis - Flavisolibacter ginsenosidimutans
KEGG pathway fgg00010
Organism: Flavisolibacter ginsenosidimutans (Prokaryotes > Bacteria > Bacteroidota > Flavisolibacter)
Derived from the reference map by orthology, which does not show that the pathway is active here.
Class: Metabolism > Carbohydrate metabolism

Glycolysis is the process of converting glucose into pyruvate and generating small amounts of ATP (energy) and NADH (reducing power). It is a central pathway that produces important precursor metabolites: six-carbon compounds of glucose-6P and fructose-6P and three-carbon compounds of glycerone-P, glyceraldehyde-3P, glycerate-3P, phosphoenolpyruvate, and pyruvate. Acetyl-CoA, another important precursor metabolite, is produced by oxidative decarboxylation of pyruvate. When the enzyme genes of this pathway are examined in completely sequenced genomes, the reaction steps of three-carbon compounds from glycerone-P to pyruvate form a conserved core module, which is found in almost all organisms and which sometimes contains operon structures in bacterial genomes. Gluconeogenesis is a synthesis pathway of glucose from noncarbohydrate precursors. It is essentially a reversal of glycolysis with minor variations of alternative paths.

Glycolysis (Embden-Meyerhof pathway), glucose => pyruvate (module M00001, complete in this genome)
1. alpha-D-Glucose => alpha-D-Glucose 6-phosphate. ATP + alpha-D-Glucose <=> ADP + alpha-D-Glucose 6-phosphate (R01786, EC 2.7.1.2). Catalysed by glucokinase: FSB75_03625.
2. alpha-D-Glucose 6-phosphate <=> D-Fructose 6-phosphate (R13199, EC 5.3.1.9). Catalysed by glucose-6-phosphate isomerase: FSB75_05320.
3. D-Fructose 6-phosphate => D-Fructose 1,6-bisphosphate. ATP + D-Fructose 6-phosphate <=> ADP + D-Fructose 1,6-bisphosphate (R00756, EC 2.7.1.11). Catalysed by 6-phosphofructokinase 1: pfkA (FSB75_03935); 6-phosphofructokinase 2: FSB75_19040.
4. D-Fructose 1,6-bisphosphate <=> Glycerone phosphate + D-Glyceraldehyde 3-phosphate (R01068, EC 4.1.2.13). Catalysed by fructose-bisphosphate aldolase, class II: fbaA (FSB75_00920); fructose-bisphosphate aldolase, class I: FSB75_00915.
5. Glycerone phosphate <=> D-Glyceraldehyde 3-phosphate. D-Glyceraldehyde 3-phosphate <=> Glycerone phosphate (R01015, EC 5.3.1.1). Catalysed by triosephosphate isomerase (TIM): FSB75_01695.
6. D-Glyceraldehyde 3-phosphate <=> 3-Phospho-D-glyceroyl phosphate. D-Glyceraldehyde 3-phosphate + Orthophosphate + NAD+ <=> 3-Phospho-D-glyceroyl phosphate + NADH + H+ (R01061, EC 1.2.1.12). Catalysed by glyceraldehyde 3-phosphate dehydrogenase (phosphorylating): gap (FSB75_20500).
7. 3-Phospho-D-glyceroyl phosphate <=> 3-Phospho-D-glycerate. ATP + 3-Phospho-D-glycerate <=> ADP + 3-Phospho-D-glyceroyl phosphate (R01512, EC 2.7.2.3). Catalysed by phosphoglycerate kinase: FSB75_20505.
8. 3-Phospho-D-glycerate <=> 2-Phospho-D-glycerate. 2-Phospho-D-glycerate <=> 3-Phospho-D-glycerate (R01518, EC 5.4.2.12). Catalysed by 2,3-bisphosphoglycerate-independent phosphoglycerate mutase: FSB75_18255.
9. 2-Phospho-D-glycerate <=> Phosphoenolpyruvate. 2-Phospho-D-glycerate <=> Phosphoenolpyruvate + H2O (R00658, EC 4.2.1.11). Catalysed by enolase 1/2/3: FSB75_15035.
10. Phosphoenolpyruvate => Pyruvate. ATP + Pyruvate <=> ADP + Phosphoenolpyruvate (R00200, EC 2.7.1.40). Catalysed by pyruvate kinase: pyk (FSB75_03940).

Gluconeogenesis, oxaloacetate => fructose-6P (module M00003, complete in this genome)
1. Oxaloacetate => Phosphoenolpyruvate. ATP + Oxaloacetate <=> ADP + Phosphoenolpyruvate + CO2 (R00341, EC 4.1.1.49). Catalysed by phosphoenolpyruvate carboxykinase (ATP): pckA (FSB75_08945).
2. Phosphoenolpyruvate <=> 2-Phospho-D-glycerate. Reaction R00658 (FSB75_15035), as in step 9 of module M00001.
3. 2-Phospho-D-glycerate <=> 3-Phospho-D-glycerate. Reaction R01518 (FSB75_18255), as in step 8 of module M00001.
4. 3-Phospho-D-glycerate <=> 3-Phospho-D-glyceroyl phosphate. Reaction R01512 (FSB75_20505), as in step 7 of module M00001.
5. 3-Phospho-D-glyceroyl phosphate <=> D-Glyceraldehyde 3-phosphate. Reaction R01061 (gap), as in step 6 of module M00001.
6. D-Glyceraldehyde 3-phosphate <=> Glycerone phosphate. Reaction R01015 (FSB75_01695), as in step 5 of module M00001.
7. Glycerone phosphate + D-Glyceraldehyde 3-phosphate <=> D-Fructose 1,6-bisphosphate. Reaction R01068 (fbaA, FSB75_00915), as in step 4 of module M00001.
8. D-Fructose 1,6-bisphosphate => D-Fructose 6-phosphate. D-Fructose 1,6-bisphosphate + H2O <=> D-Fructose 6-phosphate + Orthophosphate (R00762, EC 3.1.3.11). Catalysed by fructose-1,6-bisphosphatase I: FSB75_03480.

Pyruvate oxidation, pyruvate => acetyl-CoA (module M00307, complete in this genome)
1. Pyruvate + Thiamin diphosphate => 2-(alpha-Hydroxyethyl)thiamine diphosphate. Pyruvate + Thiamin diphosphate <=> 2-(alpha-Hydroxyethyl)thiamine diphosphate + CO2 (R00014, EC 1.2.4.1). Catalysed by pyruvate dehydrogenase E1 component subunit alpha: pdhA (FSB75_03230); pyruvate dehydrogenase E1 component subunit beta: FSB75_04155.
2. 2-(alpha-Hydroxyethyl)thiamine diphosphate + Enzyme N6-(lipoyl)lysine <=> [Dihydrolipoyllysine-residue acetyltransferase] S-acetyldihydrolipoyllysine + Thiamin diphosphate (R03270, EC 1.2.4.1). Catalysed by pyruvate dehydrogenase E1 component subunit alpha: pdhA; pyruvate dehydrogenase E1 component subunit beta: FSB75_04155.
3. [Dihydrolipoyllysine-residue acetyltransferase] S-acetyldihydrolipoyllysine <=> Acetyl-CoA + Enzyme N6-(dihydrolipoyl)lysine. Acetyl-CoA + Enzyme N6-(dihydrolipoyl)lysine <=> CoA + [Dihydrolipoyllysine-residue acetyltransferase] S-acetyldihydrolipoyllysine (R02569, EC 2.3.1.12). Catalysed by pyruvate dehydrogenase E2 component (dihydrolipoyllysine-residue acetyltransferase): FSB75_08130.
- Alternative to steps 1-3: Pyruvate => Acetyl-CoA. Pyruvate + CoA + NAD+ <=> Acetyl-CoA + CO2 + NADH + H+ (R00209, EC 1.2.1.104). Catalysed by pyruvate dehydrogenase E1 component subunit alpha: pdhA; pyruvate dehydrogenase E1 component subunit beta: FSB75_04155; dihydrolipoyl dehydrogenase: lpdA (FSB75_04645); pyruvate dehydrogenase E2 component (dihydrolipoyllysine-residue acetyltransferase): FSB75_08130. Alternatively: 2 Reduced ferredoxin + Acetyl-CoA + CO2 + 2 H+ <=> 2 Oxidized ferredoxin + Pyruvate + CoA (R01196, EC 1.2.7.11). Catalysed by 2-oxoglutarate/2-oxoacid ferredoxin oxidoreductase subunit alpha: FSB75_16130; 2-oxoglutarate/2-oxoacid ferredoxin oxidoreductase subunit beta: FSB75_17890.
4. Enzyme N6-(dihydrolipoyl)lysine <=> Enzyme N6-(lipoyl)lysine. Enzyme N6-(dihydrolipoyl)lysine + NAD+ <=> Enzyme N6-(lipoyl)lysine + NADH + H+ (R07618, EC 1.8.1.4). Catalysed by dihydrolipoyl dehydrogenase: lpdA.

Further reactions
- alpha-D-Glucose <=> beta-D-Glucose (R01602, EC 5.1.3.3). Catalysed by aldose 1-epimerase: FSB75_02570, FSB75_05345, FSB75_10455.
- beta-D-Glucose => beta-D-Glucose 6-phosphate. ATP + beta-D-Glucose <=> ADP + beta-D-Glucose 6-phosphate (R01600, EC 2.7.1.2). Catalysed by glucokinase: FSB75_03625.
- alpha-D-Glucose 6-phosphate <=> beta-D-Glucose 6-phosphate (R02739, EC 5.3.1.9). Catalysed by glucose-6-phosphate isomerase: FSB75_05320.
- alpha-D-Glucose 6-phosphate <=> beta-D-Fructose 6-phosphate (R02740, EC 5.3.1.9). Catalysed by glucose-6-phosphate isomerase: FSB75_05320.
- Pyruvate <=> Phosphoenolpyruvate. ATP + Pyruvate + H2O <=> AMP + Phosphoenolpyruvate + Orthophosphate (R00199, EC 2.7.9.2). Catalysed by pyruvate, water dikinase: ppsA (FSB75_00335), ppsA (FSB75_19095).
- Acetate => Acetyl-CoA. ATP + Acetate + CoA <=> AMP + Diphosphate + Acetyl-CoA (R00235, EC 6.2.1.1). Catalysed by acetyl-CoA synthetase: acs (FSB75_13815).
- Acetaldehyde <=> Acetate. Acetaldehyde + NAD+ + H2O <=> Acetate + NADH + H+ (R00710, EC 1.2.1.3). Catalysed by aldehyde dehydrogenase (NAD+): FSB75_15310.
- Ethanol <=> Acetaldehyde. Ethanol + NADP+ <=> Acetaldehyde + NADPH + H+ (R00746, EC 1.1.1.2). Catalysed by alcohol dehydrogenase (NADP+): FSB75_15115.
- Ethanol <=> Acetaldehyde. Ethanol + NAD+ <=> Acetaldehyde + NADH + H+ (R00754, EC 1.1.1.1). Catalysed by S-(hydroxymethyl)glutathione dehydrogenase / alcohol dehydrogenase: FSB75_11245.
- D-Glucose 1-phosphate <=> alpha-D-Glucose 6-phosphate (R00959, EC 5.4.2.2). Catalysed by phosphoglucomutase: FSB75_02470.

Modules complete in this genome
- Glycolysis, core module involving three-carbon compounds (M00002)
- Gluconeogenesis, oxaloacetate => fructose-6P (M00003)
- Glycolysis (Embden-Meyerhof pathway), glucose => pyruvate (M00001)
- Pyruvate oxidation, pyruvate => acetyl-CoA (M00307)
